# Phytohormone action > strigolactone > perception and signal transduction > signal modulator (SMXL)

Organism: Elaeis guineensis
Source: MapMan bin assignment (PLAZA 5.0)

Genes assigned to this bin (3):
- p5.00_sc00003_p0182
- p5.00_sc00019_p0204
- p5.00_sc00669_p0002

Identifier: 11.9.2.3
Parent bin: Phytohormone action > strigolactone > perception and signal transduction
